Amino sugar and nucleotide sugar metabolism in Virgibacillus ihumii
Subsystem of 2686091.3 (emmamglass/ProbioticsAndWomensHealth), a genome-scale metabolic model of Virgibacillus ihumii. It holds 26 reactions and 36 genes.
The model file names no subsystems; reactions are grouped by the subsystem or pathway that their identifiers have in BiGG, VMH, KEGG or MetaCyc, so a group may be only a fragment of its pathway.
Identifiers like sor:SOR_1642 are KEGG genes, often of other species, which seem to stand in for this genome's matching genes.

- Chitobiose + H2O ⇌ 2 N-Acetyl-beta-D-glucosamine in the cytosol. chitobiose N-acetylglucosaminohydrolase (EC 3.2.1.52), encoded by sor:SOR_1642 or rbar:AWN76_000305 or hhd:HBHAL_2473 or vne:CFK40_06425 or hli:HLI_03490.
- N-Acetyl-beta-D-glucosamine + Protein N-pros-phosphohistidine ⇌ N-Acetyl-D-glucosamine 6-phosphate + Protein histidine in the cytosol. Protein-N(pai)-phosphohistidine:sugar N(pai)-phosphotransferase (EC 2.7.1.69), encoded by sale:EPH95_11395.
- N-Acetyl-D-glucosamine 6-phosphate + H2O ⇌ D-Glucosamine phosphate + Acetate in the cytosol. N-Acetyl-D-glucosamine-6-phosphate amidohydrolase (EC 3.5.1.25), encoded by tto:Thethe_02290 or lao:AOX59_18205 or tki:TKV_c01920.
- H2O + D-Glucosamine phosphate ⇌ NH3 + 6-O-phosphonato-beta-D-fructofuranose in the cytosol. D-Glucosamine-6-Phosphate Aminohydrolase (Ketol Isomerizing) (EC 3.5.99.6), encoded by vhl:BME96_13505.
- D-Glucosamine phosphate ⇌ D-Glucosamine1-phosphate in the cytosol. Phosphoglucosamine Mutase (EC 5.4.2.10), encoded by lao:AOX59_12490.
- Acetyl-CoA + D-Glucosamine1-phosphate → CoA + H+ + N-Acetyl-D-glucosamine1-phosphate in the cytosol. Glucosamine-1-Phosphate N-Acetyltransferase (EC 2.3.1.157), encoded by lao:AOX59_13225.
- N-Acetyl-D-glucosamine1-phosphate + UTP ⇌ PPi + UDP-N-acetylglucosamine in the cytosol. Udp-N-Acetylglucosamine Diphosphorylase (EC 2.7.7.23), encoded by lao:AOX59_13225.
- UDP-N-acetylglucosamine → UDP-2-acetamido-2,6-dideoxy-beta-L-arabino-4-hexulose + H2O in the cytosol. Udp-N-Acetylglucosamine Hydro-Lyase (Inverting; Udp-2-Acetamido-2,6-Dideoxy-Beta-L-Arabino-Hexos-4-Ulose-Forming) (EC 4.2.1.115), encoded by jar:G7057_08175 or ppsc:EHS13_00590 or tco:Theco_0165.
- UDP-2-acetamido-4-amino-2,4,6-trideoxy-beta-L-altrose + 2-Oxoglutarate ⇌ L-Glutamate + UDP-2-acetamido-2,6-dideoxy-beta-L-arabino-4-hexulose in the cytosol. Udp-4-Amino-4,6-Dideoxy-N-Acetyl-Beta-L-Altrosamine:2-Oxoglutarate Aminotransferase (EC 2.6.1.92), encoded by clt:CM240_1652.
- UDP-L-Ara4O + L-Glutamate ⇌ UDP-L-Ara4N + 2-Oxoglutarate in the cytosol. rxn07474 (EC 2.6.1.87, 2.6.1.92), encoded by ded:DHBDCA_p2675.
- UDP-N-acetylglucosamine ⇌ UDP-N-acetyl-D-mannosamine in the cytosol. UDP-N-acetyl-D-glucosamine 2-epimerase (EC 5.1.3.14), encoded by vil:CFK37_07845 or vpk:M636_20615.
- UDP-N-acetylglucosamine + Phosphoenolpyruvate → UDP-N-acetylglucosamine enolpyruvate + Phosphate in the cytosol. Phosphoenolpyruvate:Udp-N-Acetyl-D-Glucosamine 1-Carboxyvinyl-Transferase (EC 2.5.1.7), encoded by vil:CFK37_07760 or sox:TM7x_02965 or vil:CFK37_07920.
- NADP + UDP-MurNAc ⇌ NADPH + H+ + UDP-N-acetylglucosamine enolpyruvate in the cytosol. UDP-N-acetylmuramate:NADP+ oxidoreductase (EC 1.1.1.158, 1.3.1.98), encoded by vne:CFK40_20295.
- UDP-MurNAc + NAD ⇌ NADH + H+ + UDP-N-acetylglucosamine enolpyruvate in the cytosol. UDP-N-acetylmuramate:NADP+ oxidoreductase (EC 1.1.1.158, 1.3.1.98), encoded by vne:CFK40_20295.
- 2-acetamido-3-O-[(1R)-1-carboxylatoethyl]-2-deoxy-6-O-phosphonato-beta-D-glucopyranose + H2O ⇌ D-Lactate + N-Acetyl-D-glucosamine 6-phosphate in the cytosol. N-Acetylmuramate 6-Phosphate Hydro-Lyase (N-Acetyl-D-Glucosamine 6-Phosphate Forming) (EC 4.2.1.126), encoded by lrs:PX52LOC_01430 or lao:AOX59_18045.
- N-Acetyl-D-glucosamine 6-phosphate ⇌ N-Acetylmannosamine 6-phosphate in the cytosol. N-Acetyl-D-glucosamine 6-phosphate 2-epimerase (EC 5.1.3.9), encoded by pln:Plano_2826.
- N-Acetylmuramate + Protein N-pros-phosphohistidine ⇌ Protein histidine + 2-acetamido-3-O-[(1R)-1-carboxylatoethyl]-2-deoxy-6-O-phosphonato-beta-D-glucopyranose in the cytosol. Protein-N(pai)-phosphohistidine:sugar N(pai)-phosphotransferase (EC 2.7.1.69), encoded by lao:AOX59_09455.
- N-Acetyl-beta-D-glucosamine ⇌ N-Acetyl-D-mannosamine in the cytosol. N-acetyl-D-glucosamine 2-epimerase (EC 5.1.3.8), encoded by capq:CGC52_04650.
- 5-acetamido-3,5-dideoxy-D-glycero-beta-D-galacto-non-2-ulopyranosonate ⇌ N-Acetyl-D-mannosamine + Pyruvate in the cytosol. N-Acetylneuraminate pyruvate-lyase (N-acetyl-D-mannosamine-forming) (EC 4.1.3.3), encoded by vne:CFK40_14540.
- CDP-4-dehydro-3,6-dideoxy-D-glucose + H2O + NAD ⇌ CDP-4-dehydro-6-deoxy-D-glucose + NADH + H+ in the cytosol. CDP-4-dehydro-3,6-dideoxy-D-glucose:NAD+ 3-oxydoreductase (EC 1.17.1.1), encoded by adn:Alide_3615.
- H2O + NADP + CDP-4-dehydro-3,6-dideoxy-D-glucose ⇌ NADPH + H+ + CDP-4-dehydro-6-deoxy-D-glucose in the cytosol. CDP-4-dehydro-3,6-dideoxy-D-glucose:NADP+ 3-oxydoreductase (EC 1.17.1.1), encoded by adn:Alide_3615.
- UDP-L-Ara4FN + H+ + Undecaprenylphosphate ⇌ Undecaprenyl phosphate alpha-L-Ara4FN + UDP in the cytosol. Udp-4-Deoxy-4-Formamido-L-Arabinose:Undecaprenyl-Phosphate 4-Deoxy-4-Formamido-L-Arabinosyltransferase (EC 2.4.2.-, 2.7.8.30), encoded by gpi:GPICK_12615.
- UDP-glucose + Sulfite ⇌ UDP-6-sulfoquinovose + H2O in the cytosol. RXN-1223 (EC 3.13.1.1), encoded by vim:GWK91_00410.
- Acetyl-CoA + UDP-2-acetamido-4-amino-2,4,6-trideoxy-beta-L-altrose → CoA + H+ + UDP-2,4-bis(acetamido)-2,4,6-trideoxy-beta-L-altropyranose in the cytosol. acetyl-CoA:UDP-4-amino-4,6-dideoxy-N-acetyl-beta-L-altrosamine 4-N-acetyltransferase (EC 2.3.1.-, 2.3.1.202), encoded by bae:BATR1942_16235.
- UDP-2,4-bis(acetamido)-2,4,6-trideoxy-beta-L-altropyranose + H2O ⇌ 2,4-Bis(acetamido)-2,4,6-trideoxy-beta-L-altropyranose + UDP in the cytosol. UDP-2,4-bis(acetamido)-2,4,6-trideoxy-beta-L-altropyranose hydrolase (EC 3.6.1.57), encoded by gst:HW35_07460.
- Phosphoenolpyruvate + 2,4-Bis(acetamido)-2,4,6-trideoxy-beta-L-altropyranose + H2O → 5,7-Bis(acetylamino)-3,5,7,9-tetradeoxy-L-glycero-alpha-L-manno-2-nonulopyranosonic acid + Phosphate in the cytosol. phosphoenolpyruvate:2,4-bis(acetylamino)-2,4,6-trideoxy-beta-L-altropyranose transferase (phosphate-hydrolysing, 2,7-acetylamino-transfering, 2-carboxy-2-oxoethyl-forming) (EC 2.5.1.97), encoded by bpb:bpr_I2559 or koa:H3L93_07905.

Genes: jar:G7057_08175, ppsc:EHS13_00590, tco:Theco_0165, bpb:bpr_I2559, koa:H3L93_07905, sor:SOR_1642, rbar:AWN76_000305, hhd:HBHAL_2473, vne:CFK40_06425, hli:HLI_03490, tto:Thethe_02290, lao:AOX59_18205, tki:TKV_c01920, lrs:PX52LOC_01430, lao:AOX59_18045, vil:CFK37_07845, vpk:M636_20615, pln:Plano_2826, vil:CFK37_07760, sox:TM7x_02965, vil:CFK37_07920, sale:EPH95_11395, vhl:BME96_13505, ded:DHBDCA_p2675, lao:AOX59_12490, vne:CFK40_14540, clt:CM240_1652, lao:AOX59_13225, adn:Alide_3615, gpi:GPICK_12615, gst:HW35_07460, capq:CGC52_04650, vim:GWK91_00410, bae:BATR1942_16235, vne:CFK40_20295, lao:AOX59_09455